Organism: Streptococcus pasteurianus ATCC 43144. Proteins placed by automatic annotation (unreviewed entries).

Sub-pathway: L-threonine from L-aspartate
Step 1 of 5: aspartate kinase (EC 2.7.2.4). Genes: lysC (SGPB_0284, F5X4S8)
  L-aspartate + ATP = 4-phospho-L-aspartate + ADP [RHEA:23776]
Step 2 of 5: aspartate-semialdehyde dehydrogenase (EC 1.2.1.11). Genes: asd (SGPB_0970, F5X6K2)
  L-aspartate 4-semialdehyde + phosphate + NADP(+) = 4-phospho-L-aspartate + NADPH + H(+) [RHEA:24284]
Step 3 of 5: homoserine dehydrogenase (EC 1.1.1.3). Genes: hom (SGPB_1093, F5X6W5)
  L-homoserine + NADP(+) = L-aspartate 4-semialdehyde + NADPH + H(+) [RHEA:15761]
Step 4 of 5: homoserine kinase (EC 2.7.1.39). Genes: thrB (SGPB_1092, F5X6W4)
  L-homoserine + ATP = O-phospho-L-homoserine + ADP + H(+) [RHEA:13985]

Pathway: L-threonine biosynthesis (amino-acid biosynthesis) in Streptococcus pasteurianus ATCC 43144.
